A KEGG organism pathway
Organism: Pseudomyrmex gracilis (graceful twig ant) (Eukaryotes > Animals > Insects > Hymenoptera)
Derived from the reference map by orthology, which does not show that the pathway is active here.

[Reactions]
* (1R,2S)-Naphthalene 1,2-oxide => (1R)-Hydroxy-(2R)-glutathionyl-1,2-dihydronaphthalene. (1R,2S)-Naphthalene 1,2-oxide + Glutathione <=> (1R)-Hydroxy-(2R)-glutathionyl-1,2-dihydronaphthalene (R07002, EC 2.5.1.18). Catalysed by glutathione S-transferase: 109853896, gfzf (109857068), 109857721, 109858549, 109859122; prostaglandin-H2 D-isomerase / glutathione transferase: 109852798, 109852815, 109852929, 109855716.
* 1,2-Dihydronaphthalene-1,2-diol => Naphthalene-1,2-diol. 1,2-Dihydronaphthalene-1,2-diol + NADP+ <=> Naphthalene-1,2-diol + NADPH + H+ (R07015, EC 1.3.1.20). Catalysed by dihydrodiol dehydrogenase / D-xylose 1-dehydrogenase (NADP): 109857477.
* (1S,2R)-Naphthalene 1,2-oxide => (1R)-Glutathionyl-(2R)-hydroxy-1,2-dihydronaphthalene. (1S,2R)-Naphthalene 1,2-oxide + Glutathione <=> (1R)-Glutathionyl-(2R)-hydroxy-1,2-dihydronaphthalene (R07003, EC 2.5.1.18). Catalysed by glutathione S-transferase: 109853896, gfzf, 109857721, 109858549, 109859122; prostaglandin-H2 D-isomerase / glutathione transferase: 109852798, 109852815, 109852929, 109855716.
* (1S,2R)-Naphthalene 1,2-oxide => (1S)-Hydroxy-(2S)-glutathionyl-1,2-dihydronaphthalene. (1S,2R)-Naphthalene 1,2-oxide + Glutathione <=> (1S)-Hydroxy-(2S)-glutathionyl-1,2-dihydronaphthalene (R07004, EC 2.5.1.18). Catalysed by glutathione S-transferase: 109853896, gfzf, 109857721, 109858549, 109859122; prostaglandin-H2 D-isomerase / glutathione transferase: 109852798, 109852815, 109852929, 109855716.
* 1-Nitronaphthalene-7,8-oxide => 1-Nitro-7-hydroxy-8-glutathionyl-7,8-dihydronaphthalene. 1-Nitronaphthalene-7,8-oxide + Glutathione <=> 1-Nitro-7-hydroxy-8-glutathionyl-7,8-dihydronaphthalene (R07023, EC 2.5.1.18). Catalysed by glutathione S-transferase: 109853896, gfzf, 109857721, 109858549, 109859122; prostaglandin-H2 D-isomerase / glutathione transferase: 109852798, 109852815, 109852929, 109855716.
* 1-Nitronaphthalene-7,8-oxide => 1-Nitro-7-glutathionyl-8-hydroxy-7,8-dihydronaphthalene. 1-Nitronaphthalene-7,8-oxide + Glutathione <=> 1-Nitro-7-glutathionyl-8-hydroxy-7,8-dihydronaphthalene (R07024, EC 2.5.1.18). Catalysed by glutathione S-transferase: 109853896, gfzf, 109857721, 109858549, 109859122; prostaglandin-H2 D-isomerase / glutathione transferase: 109852798, 109852815, 109852929, 109855716.
* 1-Nitronaphthalene-5,6-oxide => 1-Nitro-5-hydroxy-6-glutathionyl-5,6-dihydronaphthalene. 1-Nitronaphthalene-5,6-oxide + Glutathione <=> 1-Nitro-5-hydroxy-6-glutathionyl-5,6-dihydronaphthalene (R07025, EC 2.5.1.18). Catalysed by glutathione S-transferase: 109853896, gfzf, 109857721, 109858549, 109859122; prostaglandin-H2 D-isomerase / glutathione transferase: 109852798, 109852815, 109852929, 109855716.
* 1-Nitronaphthalene-5,6-oxide => 1-Nitro-5-glutathionyl-6-hydroxy-5,6-dihydronaphthalene. 1-Nitronaphthalene-5,6-oxide + Glutathione <=> 1-Nitro-5-glutathionyl-6-hydroxy-5,6-dihydronaphthalene (R07026, EC 2.5.1.18). Catalysed by glutathione S-transferase: 109853896, gfzf, 109857721, 109858549, 109859122; prostaglandin-H2 D-isomerase / glutathione transferase: 109852798, 109852815, 109852929, 109855716.
* Bromobenzene-3,4-oxide => 3,4-Dihydro-3-hydroxy-4-S-glutathionyl bromobenzene. Bromobenzene-3,4-oxide + Glutathione <=> 3,4-Dihydro-3-hydroxy-4-S-glutathionyl bromobenzene (R07069, EC 2.5.1.18). Catalysed by glutathione S-transferase: 109853896, gfzf, 109857721, 109858549, 109859122; prostaglandin-H2 D-isomerase / glutathione transferase: 109852798, 109852815, 109852929, 109855716.
* Bromobenzene-2,3-oxide => 2,3-Dihydro-2-S-glutathionyl-3-hydroxy bromobenzene. Bromobenzene-2,3-oxide + Glutathione <=> 2,3-Dihydro-2-S-glutathionyl-3-hydroxy bromobenzene (R07070, EC 2.5.1.18). Catalysed by glutathione S-transferase: 109853896, gfzf, 109857721, 109858549, 109859122; prostaglandin-H2 D-isomerase / glutathione transferase: 109852798, 109852815, 109852929, 109855716.
* Benzo[a]pyrene-7,8-dihydrodiol => 7,8-Dihydro-7-hydroxy-8-S-glutathionyl-benzo[a]pyrene. Benzo[a]pyrene-7,8-dihydrodiol + Glutathione <=> 7,8-Dihydro-7-hydroxy-8-S-glutathionyl-benzo[a]pyrene + H2O (R07084, EC 2.5.1.18). Catalysed by glutathione S-transferase: 109853896, gfzf, 109857721, 109858549, 109859122; prostaglandin-H2 D-isomerase / glutathione transferase: 109852798, 109852815, 109852929, 109855716.
* Benzo[a]pyrene-4,5-oxide => 4,5-Dihydro-4-hydroxy-5-S-glutathionyl-benzo[a]pyrene. Benzo[a]pyrene-4,5-oxide + Glutathione <=> 4,5-Dihydro-4-hydroxy-5-S-glutathionyl-benzo[a]pyrene (R07083, EC 2.5.1.18). Catalysed by glutathione S-transferase: 109853896, gfzf, 109857721, 109858549, 109859122; prostaglandin-H2 D-isomerase / glutathione transferase: 109852798, 109852815, 109852929, 109855716.
* 2,2-Dichloroacetaldehyde => S-(2,2-Dichloro-1-hydroxy)ethyl glutathione. 2,2-Dichloroacetaldehyde + Glutathione <=> S-(2,2-Dichloro-1-hydroxy)ethyl glutathione (R07091, EC 2.5.1.18). Catalysed by glutathione S-transferase: 109853896, gfzf, 109857721, 109858549, 109859122; prostaglandin-H2 D-isomerase / glutathione transferase: 109852798, 109852815, 109852929, 109855716.
* 1,1-Dichloroethylene epoxide => 2-(S-Glutathionyl)acetyl chloride. 1,1-Dichloroethylene epoxide + Glutathione <=> 2-(S-Glutathionyl)acetyl chloride + Hydrochloric acid (R07092, EC 2.5.1.18). Catalysed by glutathione S-transferase: 109853896, gfzf, 109857721, 109858549, 109859122; prostaglandin-H2 D-isomerase / glutathione transferase: 109852798, 109852815, 109852929, 109855716.
* 2-(S-Glutathionyl)acetyl chloride => 2-(S-Glutathionyl)acetyl glutathione. 2-(S-Glutathionyl)acetyl chloride + Glutathione <=> 2-(S-Glutathionyl)acetyl glutathione + Hydrochloric acid (R07094, EC 2.5.1.18). Catalysed by glutathione S-transferase: 109853896, gfzf, 109857721, 109858549, 109859122; prostaglandin-H2 D-isomerase / glutathione transferase: 109852798, 109852815, 109852929, 109855716.
* Chloroacetyl chloride => S-(2-Chloroacetyl)glutathione. Chloroacetyl chloride + Glutathione <=> S-(2-Chloroacetyl)glutathione + Hydrochloric acid (R07093, EC 2.5.1.18). Catalysed by glutathione S-transferase: 109853896, gfzf, 109857721, 109858549, 109859122; prostaglandin-H2 D-isomerase / glutathione transferase: 109852798, 109852815, 109852929, 109855716.
* Chloral hydrate => Trichloroethanol. Chloral hydrate + NADH + H+ <=> Trichloroethanol + NAD+ + H2O (R07105, EC 1.1.1.1). Catalysed by S-(hydroxymethyl)glutathione dehydrogenase / alcohol dehydrogenase: Fdh (109854874).
* Trichloroethanol <=> Trichloroethanol glucuronide. Trichloroethanol + UDP-glucuronate <=> Trichloroethanol glucuronide + UDP (R07106, EC 2.4.1.17). Catalysed by glucuronosyltransferase: 109854100, 109854339, 109854851, 109855231, 109857356, 109857806, 109859296, 109863956, 109863961, 109864011.
* Trichloroethene => S-(1,2-Dichlorovinyl)glutathione. Trichloroethene + Glutathione <=> S-(1,2-Dichlorovinyl)glutathione + Hydrochloric acid (R07100, EC 2.5.1.18). Catalysed by glutathione S-transferase: 109853896, gfzf, 109857721, 109858549, 109859122; prostaglandin-H2 D-isomerase / glutathione transferase: 109852798, 109852815, 109852929, 109855716.
* 2-Bromoacetaldehyde => S-(Formylmethyl)glutathione. 2-Bromoacetaldehyde + Glutathione <=> S-(Formylmethyl)glutathione + Hydrobromic acid (R07116, EC 2.5.1.18). Catalysed by glutathione S-transferase: 109853896, gfzf, 109857721, 109858549, 109859122; prostaglandin-H2 D-isomerase / glutathione transferase: 109852798, 109852815, 109852929, 109855716.
* 1,2-Dibromoethane => Glutathione episulfonium ion. 1,2-Dibromoethane + Glutathione + H+ <=> Glutathione episulfonium ion + 2 Hydrobromic acid (R07113, EC 2.5.1.18). Catalysed by glutathione S-transferase: 109853896, gfzf, 109857721, 109858549, 109859122; prostaglandin-H2 D-isomerase / glutathione transferase: 109852798, 109852815, 109852929, 109855716.
* Aflatoxin B1-exo-8,9-epoxide => Aflatoxin B1exo-8,9-epoxide-GSH. Aflatoxin B1-exo-8,9-epoxide + Glutathione <=> Aflatoxin B1exo-8,9-epoxide-GSH (R09409, EC 2.5.1.18). Catalysed by glutathione S-transferase: 109853896, gfzf, 109857721, 109858549, 109859122; prostaglandin-H2 D-isomerase / glutathione transferase: 109852798, 109852815, 109852929, 109855716.
* 4-(N-Nitrosomethylamino)-1-(3-pyridyl)-1-butanone => 4-(Methylnitrosamino)-1-(3-pyridyl)-1-butanol. 4-(N-Nitrosomethylamino)-1-(3-pyridyl)-1-butanone + NADPH + H+ <=> 4-(Methylnitrosamino)-1-(3-pyridyl)-1-butanol + NADP+ (R09420, EC 1.1.1.184). Catalysed by carbonyl reductase 1: 109853439.
* Links 4-(Methylnitrosamino)-1-(3-pyridyl)-1-butanol and 4-(Methylnitrosamino)-1-(3-pyridyl)-1-butanol glucuronide. 4-(Methylnitrosamino)-1-(3-pyridyl)-1-butanol + UDP-glucuronate <=> 4-(Methylnitrosamino)-1-(3-pyridyl)-1-butanol glucuronide + UDP (R09426, EC 2.4.1.17). Catalysed by glucuronosyltransferase: 109854100, 109854339, 109854851, 109855231, 109857356, 109857806, 109859296, 109863956, 109863961, 109864011.
* Links 4-(Methylnitrosamino)-1-(3-pyridyl)-1-butanol and NNAL-N-glucuronide. 4-(Methylnitrosamino)-1-(3-pyridyl)-1-butanol + UDP-glucuronate <=> NNAL-N-glucuronide + UDP (R09427, EC 2.4.1.17). Catalysed by glucuronosyltransferase: 109854100, 109854339, 109854851, 109855231, 109857356, 109857806, 109859296, 109863956, 109863961, 109864011.

This pathway is Metabolism of xenobiotics by cytochrome P450 - Pseudomyrmex gracilis (graceful twig ant).
KEGG pathway pgc00980
Class: Metabolism > Xenobiotics biodegradation and metabolism
